UDP-N-acetyl-alpha-D-glucosamine biosynthesis in Choanephora cucurbitarum

Class: Nucleotide-sugar biosynthesis. Proteins placed by automatic annotation (unreviewed entries).

Sub-pathway: N-acetyl-alpha-D-glucosamine 1-phosphate from alpha-D-glucosamine 6-phosphate (route I)
Step 1 of 2: glucosamine-phosphate N-acetyltransferase (EC 2.3.1.4). Genes: gna1_1 (A0J61_07885, A0A1C7N601), gna1_0 (A0J61_05671, A0A1C7NB29)
  D-glucosamine 6-phosphate + acetyl-CoA = N-acetyl-D-glucosamine 6-phosphate + CoA + H(+) [RHEA:10292]
Step 2 of 2: phosphoacetylglucosamine mutase (EC 5.4.2.3). Genes: AGM1 (A0J61_05633, A0A1C7NB14)
  N-acetyl-alpha-D-glucosamine 1-phosphate = N-acetyl-D-glucosamine 6-phosphate [RHEA:23804]

Sub-pathway: alpha-D-glucosamine 6-phosphate from D-fructose 6-phosphate
Step 1 of 1: glutamine--fructose-6-phosphate transaminase (isomerizing) (EC 2.6.1.16). Genes: GFA1 (A0J61_00953, A0A1C7NPS6)
  D-fructose 6-phosphate + L-glutamine = D-glucosamine 6-phosphate + L-glutamate [RHEA:13237]

Not placed at a step:
Other members. Genes: A0J61_02162 (A0A1C7NKW4), A0J61_02201 (A0A1C7NL63)
